Psychrobacter_glaciei_S31_bc26_testmultiplegenomes (TheMEMOLab/SalmonMicrobialGenomeAtlas_SMGA): Lipopolysaccharide biosynthesis
Organism: Psychrobacter glaciei
18 reactions and 13 genes.
The model file names no subsystems; reactions are grouped by the subsystem or pathway that their identifiers have in BiGG, VMH, KEGG or MetaCyc, so a group may be only a fragment of its pathway.

1. phosphoenolpyruvate D arabinose 5 phosphate C 1 carboxyvinyltransferase phosphate hydrolysing 2 carboxy 2 oxoethyl forming (R_rxn02331), EC 2.5.1.55, 4.1.2.16
   H2O + Phosphoenolpyruvate + D-Arabinose 5-phosphate → Phosphate + 3-Deoxy-D-manno-octulosonate 8-phosphate  (cytosol)
   Genes: Psychrobacter_glaciei_S31_bc26__testmultiplegenomes.RAST.CDS.542

2. 3 Deoxy D manno octulosonate 8 phosphate 8 phosphohydrolase (R_rxn02404), EC 3.1.3.45
   H2O + 3-Deoxy-D-manno-octulosonate 8-phosphate → Phosphate + 3-Deoxy-D-manno-2-octulosonate  (cytosol)
   Genes: Psychrobacter_glaciei_S31_bc26__testmultiplegenomes.RAST.CDS.1014

3. CTP 3 deoxy D manno octulosonate cytidylyltransferase (R_rxn02405), EC 2.7.7.38
   CTP + 3-Deoxy-D-manno-2-octulosonate → H+ + Diphosphate + CMP-3-deoxy-D-manno-octulosonate  (cytosol)
   Genes: Psychrobacter_glaciei_S31_bc26__testmultiplegenomes.RAST.CDS.1065

4. CMP 3 deoxy D manno oct 2 ulosonate lipid IVA 3 deoxy D manno oct 2 ulosonate transferase (R_rxn03182), EC 2.4.99.12
   CMP-3-deoxy-D-manno-octulosonate + 2,3,2'3'-Tetrakis(beta-hydroxymyristoyl)-D-glucosaminyl-1,6-beta-D-glucosamine 1,4'-bisphosphate ⇌ H+ + CMP + KDO-lipid IV(A)  (cytosol)
   Genes: Psychrobacter_glaciei_S31_bc26__testmultiplegenomes.RAST.CDS.604

5. CMP 3 deoxy D manno oct 2 ulosonate KDO lipid IVA 3 deoxy D manno oct 2 ulosonate transferase (R_rxn03439), EC 2.4.99.13
   CMP-3-deoxy-D-manno-octulosonate + KDO-lipid IV(A) ⇌ H+ + CMP + KDO(2)-lipid IV(A)  (cytosol)
   Genes: Psychrobacter_glaciei_S31_bc26__testmultiplegenomes.RAST.CDS.604

6. R05146 (R_rxn06865), EC 2.3.1.-, 2.3.1.241
   KDO(2)-lipid IV(A) + Dodecanoyl-ACP (n-C12:0ACP) → ACP + KDO(2)-lipid IV(A) with laurate  (cytosol)
   Genes: Psychrobacter_glaciei_S31_bc26__testmultiplegenomes.RAST.CDS.1850 or Psychrobacter_glaciei_S31_bc26__testmultiplegenomes.RAST.CDS.1496

7. R05075 (R_rxn06848), EC 2.3.1.-
   Myristoyl-ACP (n-C14:0ACP) + KDO(2)-lipid IV(A) with laurate → ACP + KDO(2)-lipid (A)  (cytosol)
   Genes: unknown gene

8. D glycero beta D manno heptose 7 phosphate aldose ketose isomerase (R_rxn03917), EC 5.3.1.28
   Sedoheptulose 7-phosphate → D-Glycero-D-manno-heptose 7-phosphate  (cytosol)
   Genes: unknown gene

9. ATP D glycero beta D manno heptose 7 phosphate 1 phosphotransferase (R_rxn03918), EC 2.7.1.167
   ATP + D-Glycero-D-manno-heptose 7-phosphate → H+ + ADP + D-Glycero-D-manno-heptose 1,7-bisphosphate  (cytosol)
   Genes: unknown gene

10. D glycero beta D manno heptose 1 7 bisphosphate 7 phosphohydrolase (R_rxn03919), EC 3.1.3.82
   H2O + D-Glycero-D-manno-heptose 1,7-bisphosphate → Phosphate + D-Glycero-D-manno-heptose 1-phosphate  (cytosol)
   Genes: unknown gene

11. ATP D glycero beta D manno heptose 1 phosphate adenylyltransferase (R_rxn03916), EC 2.7.7.70
   ATP + D-Glycero-D-manno-heptose 1-phosphate → Diphosphate + ADP-D-glycero-D-manno-heptose  (cytosol)
   Genes: unknown gene

12. ADP D glycero D manno heptose 6 epimerase (R_rxn03511), EC 5.1.3.20
   ADP-D-glycero-D-manno-heptose → ADP-L-glycero-D-manno-heptose  (cytosol)
   Genes: unknown gene

13. 3 Hydroxytetradecanoly acyl carrier protein UDP N acetyl glucosamine 3 O 3 hydroxytetradecanoyltransferase (R_rxn06729), EC 2.3.1.129
   H+ + UDP-N-acetyl-D-glucosamine + (R)-3-Hydroxytetradecanoyl-[acyl-carrier protein] → UDP-3-O-(3-hydroxytetradecanoyl)-N-acetylglucosamine + ACP  (cytosol)
   Genes: Psychrobacter_glaciei_S31_bc26__testmultiplegenomes.RAST.CDS.677 or Psychrobacter_glaciei_S31_bc26__testmultiplegenomes.RAST.CDS.2040

14. UDP 3 O 3R 3 hydroxymyristoyl N acetylglucosamine amidohydrolase (R_rxn03146), EC 3.5.1.108
   H2O + UDP-3-O-(3-hydroxytetradecanoyl)-N-acetylglucosamine ⇌ Acetate + UDP-3-O-(3-hydroxytetradecanoyl)-D-glucosamine  (cytosol)
   Genes: Psychrobacter_glaciei_S31_bc26__testmultiplegenomes.RAST.CDS.369

15. 3R 3 hydroxymyristoyl acyl carrier protein UDP 3 O 3R 3 hydroxymyristoyl alpha D glucosamine N acetyltransferase (R_rxn06723), EC 2.3.1.191
   UDP-3-O-(3-hydroxytetradecanoyl)-D-glucosamine + (R)-3-Hydroxytetradecanoyl-[acyl-carrier protein] → UDP-2,3-bis(3-hydroxytetradecanoyl)glucosamine + ACP  (cytosol)
   Genes: Psychrobacter_glaciei_S31_bc26__testmultiplegenomes.RAST.CDS.675

16. UDP 2 3 bis3R 3 hydroxymyristoyl alpha D glucosamine 2 3 bis3R 3 hydroxymyristoyl beta D glucosaminyl 1 phosphate phosphohydrolase (R_rxn03130), EC 3.6.1.54
   H2O + UDP-2,3-bis(3-hydroxytetradecanoyl)glucosamine → 2 H+ + UMP + 2,3-Bis(3-hydroxytetradecanoyl)-beta-D-glucosaminyl 1-phosphate  (cytosol)
   Genes: Psychrobacter_glaciei_S31_bc26__testmultiplegenomes.RAST.CDS.1833

17. UDP 2 3 bis3 hydroxytetradecanoylglucosamine 2 3 bis 3 hydroxytetradecanoyl alpha D glucosaminyl 1 phosphate 2 3 bis3 hydroxytetradecanoyl glucosaminyltransferase (R_rxn03159), EC 2.4.1.182
   UDP-2,3-bis(3-hydroxytetradecanoyl)glucosamine + 2,3-Bis(3-hydroxytetradecanoyl)-beta-D-glucosaminyl 1-phosphate ⇌ UDP + Lipid A Disaccharide  (cytosol)
   Genes: Psychrobacter_glaciei_S31_bc26__testmultiplegenomes.RAST.CDS.1569

18. ATP 2 3 2 3 tetrakis3 hydroxytetradecanoyl D glucosaminyl beta D 1 6 glucosaminyl alpha phosphate 4 O phosphotransferase (R_rxn03181), EC 2.7.1.130
   ATP + Lipid A Disaccharide → H+ + ADP + 2,3,2'3'-Tetrakis(beta-hydroxymyristoyl)-D-glucosaminyl-1,6-beta-D-glucosamine 1,4'-bisphosphate  (cytosol)
   Genes: Psychrobacter_glaciei_S31_bc26__testmultiplegenomes.RAST.CDS.1064

Genes: Psychrobacter_glaciei_S31_bc26__testmultiplegenomes.RAST.CDS.542, Psychrobacter_glaciei_S31_bc26__testmultiplegenomes.RAST.CDS.1014, Psychrobacter_glaciei_S31_bc26__testmultiplegenomes.RAST.CDS.1065, Psychrobacter_glaciei_S31_bc26__testmultiplegenomes.RAST.CDS.1833, Psychrobacter_glaciei_S31_bc26__testmultiplegenomes.RAST.CDS.369, Psychrobacter_glaciei_S31_bc26__testmultiplegenomes.RAST.CDS.1569, Psychrobacter_glaciei_S31_bc26__testmultiplegenomes.RAST.CDS.1064, Psychrobacter_glaciei_S31_bc26__testmultiplegenomes.RAST.CDS.604, Psychrobacter_glaciei_S31_bc26__testmultiplegenomes.RAST.CDS.675, Psychrobacter_glaciei_S31_bc26__testmultiplegenomes.RAST.CDS.677, Psychrobacter_glaciei_S31_bc26__testmultiplegenomes.RAST.CDS.2040, Psychrobacter_glaciei_S31_bc26__testmultiplegenomes.RAST.CDS.1850, Psychrobacter_glaciei_S31_bc26__testmultiplegenomes.RAST.CDS.1496